TRNA-queuosine biosynthesis in Bhargavaea ginsengi

Class: tRNA modification. Proteins placed by automatic annotation (unreviewed entries).

Member: preQ1 synthase (EC 1.7.1.13). Genes: queF (SAMN04488127_1765, A0A1H6Z2B1)
  7-aminomethyl-7-carbaguanine + 2 NADP(+) = 7-cyano-7-carbaguanine + 2 NADPH + 3 H(+) [RHEA:13409]
Member: tRNA-guanosine(34) preQ1 transglycosylase (EC 2.4.2.29). Genes: tgt (SAMN04488127_1366, A0A1H6XGR0)
  7-aminomethyl-7-carbaguanine + guanosine(34) in tRNA = 7-aminomethyl-7-carbaguanosine(34) in tRNA + guanine [RHEA:24104]
Member: S-adenosylmethionine:tRNA ribosyltransferase-isomerase (EC 2.4.99.17). Genes: queA (SAMN04488127_1367, A0A1H6X4R0)
  7-aminomethyl-7-carbaguanosine(34) in tRNA + S-adenosyl-L-methionine = epoxyqueuosine(34) in tRNA + adenine + L-methionine + 2 H(+) [RHEA:32155]
Member: epoxyqueuosine reductase (EC 1.17.99.6). Genes: queG (SAMN04488127_3134, A0A1H7CDZ1)
  epoxyqueuosine(34) in tRNA + AH2 = queuosine(34) in tRNA + A + H2O [RHEA:32159]
